280871.6 (emmamglass/ProbioticsAndWomensHealth): Selenocompound metabolism
Organism: Mycolicibacterium llatzerense
9 reactions and 36 genes.
The model file names no subsystems; reactions are grouped by the subsystem or pathway that their identifiers have in BiGG, VMH, KEGG or MetaCyc, so a group may be only a fragment of its pathway.
Gene identifiers with a prefix, such as cceu:CBR64_10230, appear to be sequence matches in KEGG and can belong to other species.

1. Hydrogen selenide:NADP+ oxidoreductase (rxn32752_c), EC 1.8.1.-, 1.8.1.9
   Selenite + 3 NADPH + 4 H+ <-> 3 H2O + 3 NADP + Selenide  (cytosol)
   Genes: cceu:CBR64_10230 or tmar:MARIT_0467 or mgo:AFA91_06725 or mauu:NCTC10437_03774 or plp:Ple7327_1903 or myn:MyAD_13165 or kol:Kole_0306 or mdu:MDUV_44170 or mft:XA26_15200 or nad:NCTC11293_04798 or mgro:FZ046_18450

2. Selenide,Water Dikinase (rxn27531_c), EC 2.7.9.3
   Selenide + H2O + ATP <-> Selenophosphate + Phosphate + AMP + H+  (cytosol)
   Genes: mlq:ASQ50_01170 or tni:TVNIR_2414 or axe:P40_06740

3. methaneselenol:NADP+ oxidoreductase (rxn16213_c), EC 1.8.1.9
   Methylselenic acid + 2 NADPH + 3 H+ <-> Methaneselenol + 2 H2O + 2 NADP  (cytosol)
   Genes: cceu:CBR64_10230 or tmar:MARIT_0467 or mgo:AFA91_06725 or mauu:NCTC10437_03774 or plp:Ple7327_1903 or myn:MyAD_13165 or kol:Kole_0306 or mdu:MDUV_44170 or mft:XA26_15200 or nad:NCTC11293_04798 or mgro:FZ046_18450

4. Se-methyl-L-selenocysteine methaneselenol-lyase (deaminating; pyruvate-forming) (rxn16207_c), EC 4.4.1.16
   H2O + Se-Methylselenocysteine <-> NH3 + Pyruvate + Methaneselenol  (cytosol)
   Genes: msa:Mycsm_02264

5. Selenocystathionine L-homocysteine-lyase (deaminating) (rxn03379_c), EC 4.4.1.8
   Selenocystathionine + H2O <-> Selenohomocysteine + NH3 + Pyruvate  (cytosol)
   Genes: fpe:Ferpe_0257

6. 5-methyltetrahydropteroyltri-L-glutamate:L-selenohomocysteine Se-methyltransferase (rxn16206_c), EC 2.1.1.13, 2.1.1.14
   5-Methyltetrahydropteroyltri-L-glutamate + Selenohomocysteine <-> Tetrahydropteroyltri-L-glutamate + Selenomethionine  (cytosol)
   Genes: mjl:Mjls_3161 or gry:D7I44_01340 or daa:AKL17_2636 or fbr:FBFL15_2610 or mter:4434518_01072

7. Selenomethionine methanethiol-lyase (deaminating) (rxn03263_c), EC 4.4.1.1, 4.4.1.11
   Selenomethionine + H2O <-> Methaneselenol + NH3 + 2-Oxobutyrate  (cytosol)
   Genes: msa:Mycsm_02264

8. ATP:selenate adenylyltransferase (rxn23129_c), EC 2.7.7.4
   Selenate + ATP <-> PPi + Adenylylselenate  (cytosol)
   Genes: brq:CIT40_27720 or cad:Curi_c25190 or maqu:Maq22A_c18930 or msm:MSMEG_4979 or mdx:BTO20_32990 or rpc:RPC_4017 or mgro:FZ046_25375 or mee:DA075_27050 or psim:KR76_22530 or anc:GBB76_10480 or gak:X907_0578 or rpe:RPE_1761 or mmc:Mmcs_0387 or nde:NIDE0411

9. O-phosphorylhomoserine phosphate-lyase (adding selenocysteine) (rxn31264_c), EC 2.5.1.48
   Selenocysteine + O-Phosphorylhomoserine <-> Phosphate + Selenocystathionine  (cytosol)
   Genes: mll:B1R94_06240

Genes: mlq:ASQ50_01170, tni:TVNIR_2414, axe:P40_06740, cceu:CBR64_10230, tmar:MARIT_0467, mgo:AFA91_06725, mauu:NCTC10437_03774, plp:Ple7327_1903, myn:MyAD_13165, kol:Kole_0306, mdu:MDUV_44170, mft:XA26_15200, nad:NCTC11293_04798, mgro:FZ046_18450, brq:CIT40_27720, cad:Curi_c25190, maqu:Maq22A_c18930, msm:MSMEG_4979, mdx:BTO20_32990, rpc:RPC_4017, mgro:FZ046_25375, mee:DA075_27050, psim:KR76_22530, anc:GBB76_10480, gak:X907_0578, rpe:RPE_1761, mmc:Mmcs_0387, nde:NIDE0411, fpe:Ferpe_0257, mll:B1R94_06240, mjl:Mjls_3161, gry:D7I44_01340, daa:AKL17_2636, fbr:FBFL15_2610, mter:4434518_01072, msa:Mycsm_02264